A KEGG organism pathway
Organism: Phycisphaera mikurensis (Prokaryotes > Bacteria > Planctomycetota > Phycisphaera)
Derived from the reference map by orthology, which does not show that the pathway is active here.

Interactions and regulation (reference wiring, genes placed by orthology)
  PSMK_30370 [iscS] activates PSMK_13360 [TST]/PSMK_29630 [TST].
  PSMK_14820 [moaD] binds moeB.
  PSMK_14820 [moaD] activates moaE.
  PSMK_30370 [iscS] activates moeB.

Genes
  PSMK_30370: cysteine desulfurase [K04487; EC 2.8.1.7]
  PSMK_13360: putative thiosulfate sulfurtransferase [K01011; EC 2.8.1.1, 2.8.1.2]
  PSMK_29630: putative thiosulfate sulfurtransferase [K01011; EC 2.8.1.1, 2.8.1.2]
  mnmA (PSMK_00940): tRNA-specific 2-thiouridylase MnmA [K00566; EC 2.8.1.13]
  moaE (PSMK_14830): molybdopterin synthase catalytic subunit [K03635; EC 2.8.1.12]
  moaA (PSMK_14810): putative molybdenum cofactor biosynthesis protein A [K03639; EC 4.1.99.22]
  PSMK_14820: hypothetical protein [K03636]
  moeB (PSMK_11100): putative molybdopterin biosynthesis protein MoeB [K21029; EC 2.7.7.80]
  moaCB (PSMK_20310): molybdenum cofactor biosynthesis bifunctional protein MoaCB [K03637; EC 4.6.1.17]
  thiS (PSMK_14170): thiazole biosynthesis protein ThiS [K03154]

Name of this pathway: Sulfur relay system - Phycisphaera mikurensis
KEGG pathway phm04122
Class: Genetic Information Processing > Folding, sorting and degradation
